A KEGG organism pathway
Organism: Drosophila simulans (Eukaryotes > Animals > Insects > Diptera)
Derived from the reference map by orthology, which does not show that the pathway is active here.

Reaction sequence 1 (genes listed for only part of it):
(1) L-Tryptophan => 5-Hydroxy-L-tryptophan. Tetrahydrobiopterin + L-Tryptophan + Oxygen <=> 5-Hydroxy-L-tryptophan + Dihydrobiopterin + H2O (R01814, EC 1.14.16.4). Catalysed by tryptophan 5-monooxygenase: Dsim_GD13494 (Dsimw501_GD13494).
(2) 5-Hydroxy-L-tryptophan => Serotonin. 5-Hydroxy-L-tryptophan <=> Serotonin + CO2 (R02701, EC 4.1.1.28). Catalysed by aromatic-L-amino-acid/L-tryptophan decarboxylase: Dsim_Ddc (Dsimw501_GD21778).
(3) Serotonin => N-Acetylserotonin. Acetyl-CoA + Serotonin <=> CoA + N-Acetylserotonin (R02911, EC 2.3.1.87). Catalysed by arylalkylamine N-acetyltransferase: Dsim_Dat (Dsimw501_GD15464).
(4) N-Acetylserotonin => Melatonin. Reaction R03130. No gene is listed for this step.

Further reactions:
* L-Tryptophan => L-Formylkynurenine. L-Tryptophan + Oxygen <=> L-Formylkynurenine (R00678, EC 1.13.11.11). Catalysed by tryptophan 2,3-dioxygenase: Dsim_v (Dsimw501_GD16993).
* L-Formylkynurenine => L-Kynurenine. L-Formylkynurenine + H2O <=> Formate + L-Kynurenine (R01959, EC 3.5.1.9). Catalysed by arylformamidase: Dsim_GD22571 (Dsimw501_GD22571).
* L-Kynurenine => 3-Hydroxy-L-kynurenine. L-Kynurenine + Oxygen + NADPH + H+ <=> 3-Hydroxy-L-kynurenine + NADP+ + H2O (R01960, EC 1.14.13.9). Catalysed by kynurenine 3-monooxygenase: Dsim_GD15302 (Dsimw501_GD15302).
* L-Tryptophan => Tryptamine. L-Tryptophan <=> Tryptamine + CO2 (R00685, EC 4.1.1.105, 4.1.1.28). Catalysed by aromatic-L-amino-acid/L-tryptophan decarboxylase: Dsim_Ddc.
* 3-Hydroxyanthranilate => Cinnavalininate. 2 3-Hydroxyanthranilate + 4 Oxygen <=> Cinnavalininate + 2 Superoxide + 2 Hydrogen peroxide + 2 H+ (R02670, EC 1.11.1.6). Catalysed by catalase: Dsim_GD23560 (Dsimw501_GD23560), Dsim_Cat (Dsimw501_GD14770).
* Indole-3-acetaldehyde => Indole-3-acetate. Indole-3-acetaldehyde + NAD+ + H2O <=> Indole-3-acetate + NADH + H+ (R02678, EC 1.2.1.3). Catalysed by aldehyde dehydrogenase (NAD+): Dsim_GD23600 (Dsimw501_GD23600), Dsim_GD18107 (Dsimw501_GD18107); aldehyde dehydrogenase family 7 member A1: Dsim_GD12292 (Dsimw501_GD12292).
* Formylanthranilate => Anthranilate. Formylanthranilate + H2O <=> Formate + Anthranilate (R00988, EC 3.5.1.9). Catalysed by arylformamidase: Dsim_GD22571.
* L-Kynurenine => 4-(2-Aminophenyl)-2,4-dioxobutanoate. L-Kynurenine + 2-Oxoglutarate <=> 4-(2-Aminophenyl)-2,4-dioxobutanoate + L-Glutamate (R01956, EC 2.6.1.7). Catalysed by kynurenine---oxoglutarate transaminase / cysteine-S-conjugate beta-lyase / glutamine---phenylpyruvate transaminase: Dsim_GD20629 (Dsimw501_GD20629).
* 3-Hydroxy-L-kynurenine => 4-(2-Amino-3-hydroxyphenyl)-2,4-dioxobutanoate. 3-Hydroxy-L-kynurenine + 2-Oxoglutarate <=> 4-(2-Amino-3-hydroxyphenyl)-2,4-dioxobutanoate + L-Glutamate (R04171, EC 2.6.1.7). Catalysed by kynurenine---oxoglutarate transaminase / cysteine-S-conjugate beta-lyase / glutamine---phenylpyruvate transaminase: Dsim_GD20629.
* 2-Oxoadipate => Glutaryl-CoA. 2-Oxoadipate + CoA + NAD+ <=> Glutaryl-CoA + CO2 + NADH + H+ (R01933, EC 1.2.1.-). Catalysed by dihydrolipoyl dehydrogenase: Dsim_GD14729 (Dsimw501_GD14729); 2-oxoglutarate dehydrogenase E2 component (dihydrolipoamide succinyltransferase): Dsim_GD18745 (Dsimw501_GD18745); 2-oxoadipate dehydrogenase E1 component: Dsim_GD21563 (Dsimw501_GD21563).
* Glutaryl-CoA => Crotonoyl-CoA. Glutaryl-CoA + Electron-transferring flavoprotein <=> Crotonoyl-CoA + Reduced electron-transferring flavoprotein + CO2 (R02488, EC 1.3.8.6). Catalysed by glutaryl-CoA dehydrogenase: Dsim_GD22569 (Dsimw501_GD22569).
* Crotonoyl-CoA => (S)-3-Hydroxybutanoyl-CoA. (S)-3-Hydroxybutanoyl-CoA <=> Crotonoyl-CoA + H2O (R03026, EC 4.2.1.17). Catalysed by enoyl-CoA hydratase: Dsim_GD25738 (Dsimw501_GD25738); enoyl-CoA hydratase / long-chain 3-hydroxyacyl-CoA dehydrogenase: Dsim_GD22351 (Dsimw501_GD22351).
* Acetoacetyl-CoA => Acetyl-CoA. 2 Acetyl-CoA <=> CoA + Acetoacetyl-CoA (R00238, EC 2.3.1.9). Catalysed by acetyl-CoA C-acetyltransferase: Dsim_GD24579 (Dsimw501_GD24579), Dsim_GD13606 (Dsimw501_GD13606).
* 5-Hydroxy-N-formylkynurenine => 5-Hydroxykynurenine. 5-Hydroxy-N-formylkynurenine + H2O <=> 5-Hydroxykynurenine + Formate (R04911, EC 3.5.1.9). Catalysed by arylformamidase: Dsim_GD22571.
* 5-Hydroxykynurenine => 5-Hydroxykynurenamine. 5-Hydroxykynurenamine + CO2 <=> 5-Hydroxykynurenine (R04909, EC 4.1.1.28). Catalysed by aromatic-L-amino-acid/L-tryptophan decarboxylase: Dsim_Ddc.
* 5-Hydroxyindoleacetaldehyde => 5-Hydroxyindoleacetate. 5-Hydroxyindoleacetaldehyde + NAD+ + H2O <=> 5-Hydroxyindoleacetate + H+ + NADH (R04903, EC 1.2.1.3). Catalysed by aldehyde dehydrogenase (NAD+): Dsim_GD23600, Dsim_GD18107; aldehyde dehydrogenase family 7 member A1: Dsim_GD12292.

Compounds on the reference map, across all species:
Acetyl-CoA; L-Tryptophan; Anthranilate; 2-Oxoadipate; L-Kynurenine; Indolepyruvate; Acetoacetyl-CoA; Tryptamine; Indole; Glutaryl-CoA; 3-Hydroxyanthranilate; Indole-3-acetaldehyde; 5-Hydroxy-L-tryptophan; Serotonin; Crotonoyl-CoA; Indole-3-acetate; Indole-3-ethanol; N-Acetylserotonin; 7,8-Dihydroxykynurenate; (S)-3-Hydroxybutanoyl-CoA; 7,8-Dihydro-7,8-dihydroxykynurenate; 4-(2-Aminophenyl)-2,4-dioxobutanoate; Melatonin; 4-Hydroxy-2-quinolinecarboxylic acid; 2-Aminophenol; 2-Aminophenoxazin-3-one; N-Acetylisatin; 2-Aminomuconate; N-Acetylindoxyl; Xanthurenic acid; (Indol-3-yl)acetamide; L-Formylkynurenine; 2,3-Dihydroxyindole; Indole-3-acetaldehyde oxime; 3-Indoleacetonitrile; 3-Hydroxy-L-kynurenine; (Indol-3-yl)glycolaldehyde; gamma-Oxalocrotonate; 2-Formylaminobenzaldehyde; Quinolinate; 2-Aminomuconate semialdehyde; 2-Amino-3-carboxymuconate semialdehyde; 5-Hydroxyindoleacetaldehyde; 5-Hydroxyindoleacetate; 3-Hydroxykynurenamine; 4,8-Dihydroxyquinoline; 5-Hydroxykynurenamine; 4,6-Dihydroxyquinoline; Cinnavalininate; 5-(3'-Carboxy-3'-oxopropenyl)-4,6-dihydroxypicolinate; Formyl-N-acetyl-5-methoxykynurenamine; 6-Hydroxymelatonin; 3-Methylindolepyruvate; 4-(2-Amino-3-hydroxyphenyl)-2,4-dioxobutanoate; 5-Hydroxyindolepyruvate; Formyl-5-hydroxykynurenamine; 5-Hydroxy-N-formylkynurenine; 5-Hydroxykynurenine; 4-(2-Amino-5-hydroxyphenyl)-2,4-dioxobutanoate; Formylanthranilate; 5-(2'-Formylethyl)-4,6-dihydroxypicolinate; 5-(2'-Carboxyethyl)-4,6-dihydroxypicolinate; 5-(3'-Carboxy-3'-oxopropyl)-4,6-dihydroxypicolinate; Indoxyl; 5-Methoxytryptamine; 5-Methoxyindoleacetate; 6-Hydroxykynurenate; 8-Methoxykynurenate; 3-Methoxyanthranilate; 5-Hydroxyindoleacetylglycine; 3-Methyldioxyindole; 2-Formaminobenzoylacetate; Glucobrassicin; N-Methylserotonin; N-Methyltryptamine; Skatole; Picolinic acid; Indolylmethylthiohydroximate; Indolylmethyl-desulfoglucosinolate; S-(Indolylmethylthiohydroximoyl)-L-cysteine; N-Hydroxyl-tryptamine; (R)-(Indol-3-yl)lactate; 2-Oxoindole-3-acetate

The pathway described above: Tryptophan metabolism - Drosophila simulans
KEGG pathway dsi00380
Class: Metabolism > Amino acid metabolism

Related pathways:
* Glycolysis / Gluconeogenesis; Phenylalanine, tyrosine and tryptophan biosynthesis; Nicotinate and nicotinamide metabolism
